MapMan bin: Photosynthesis > photophosphorylation > chlororespiration > NADH dehydrogenase-like (NDH) complex > assembly and maintenance > assembly factor (CRR1)
Species: Tarenaya hassleriana
Database: MapMan bin assignment (PLAZA 5.0)
Identifier: 1.1.8.1.6.3
Parent bin: Photosynthesis > photophosphorylation > chlororespiration > NADH dehydrogenase-like (NDH) complex > assembly and maintenance

Genes assigned to this bin (2):
- THA.LOC104811994
- THA.LOC104825189
